Organism: Oropetium thomaeum
Source: MapMan bin assignment (PLAZA 5.0)

Genes assigned to this bin (1):
- Ot_Chr3_gn33809

MapMan bin: Coenzyme metabolism > thiamine pyrophosphate biosynthesis > thiazole biosynthesis > hydoxyethylthiazole kinase
Identifier: 7.2.2.2
Parent bin: Coenzyme metabolism > thiamine pyrophosphate biosynthesis > thiazole biosynthesis
